DUMP biosynthesis in Edaphochlamys debaryana

Class: Pyrimidine metabolism. Proteins placed by automatic annotation (unreviewed entries).

Sub-pathway: dUMP from dCTP (dUTP route)
Step 2 of 2: dUTP diphosphatase (EC 3.6.1.23). Genes: HYH03_003947 (A0A836C3U7)
  dUTP + H2O = dUMP + diphosphate + H(+) [RHEA:10248]
